Organism: Chitinophaga agri. Proteins placed by automatic annotation (unreviewed entries).

Member: acyl phosphate:glycerol-3-phosphate acyltransferase (EC 2.3.1.275). Genes: plsY (GWR21_12030, A0A6B9ZG46)
  an acyl phosphate + sn-glycerol 3-phosphate = a 1-acyl-sn-glycero-3-phosphate + phosphate [RHEA:34075]
Member: phosphate acyltransferase (EC 2.3.1.274). Genes: plsX (GWR21_11225, A0A6B9ZCQ7)
  a fatty acyl-[ACP] + phosphate = an acyl phosphate + holo-[ACP] [RHEA:42292]

Pathway: phospholipid metabolism (lipid metabolism) in Chitinophaga agri.
